N-acetylmuramate degradation in Allokutzneria albata

Class: Amino-sugar metabolism. Proteins placed by automatic annotation (unreviewed entries).

Member: N-acetylmuramic acid 6-phosphate etherase (EC 4.2.1.126). Genes: murQ (SAMN04489726_6097, A0A1H0AIQ7)
  N-acetyl-D-muramate 6-phosphate + H2O = N-acetyl-D-glucosamine 6-phosphate + (R)-lactate [RHEA:26410]
